Pathway: Cyanoamino acid metabolism - Marivivens sp. JLT3646
KEGG pathway don00460
Organism: Marivivens sp. JLT3646 (Prokaryotes > Bacteria > Alphaproteobacteria > Marivivens)
The steps and any description are KEGG's general ones. This genome's genes are matched to them by orthology.
Class: Metabolism > Metabolism of other amino acids

Reactions
* L-Asparagine => L-Aspartate. L-Asparagine + H2O <=> L-Aspartate + Ammonia (R00485, EC 3.5.1.1). Catalysed by L-asparaginase: BSK21_15220.
* Dhurrin => (S)-4-Hydroxymandelonitrile. Dhurrin + H2O <=> (S)-4-Hydroxymandelonitrile + beta-D-Glucose (R10035, EC 3.2.1.21). Catalysed by beta-glucosidase: BSK21_09885.
* Glycine <=> L-Serine. 5,10-Methylenetetrahydrofolate + Glycine + H2O <=> Tetrahydrofolate + L-Serine (R00945, EC 2.1.2.1). Catalysed by glycine hydroxymethyltransferase: glyA (BSK21_03985).
* Prunasin => Mandelonitrile. Prunasin + H2O <=> Mandelonitrile + D-Glucose (R02558, EC 3.2.1.21). Catalysed by beta-glucosidase: BSK21_09885.
* Amygdalin => Prunasin. Prunasin + D-Glucose <=> Amygdalin + H2O (R02985, EC 3.2.1.21). Catalysed by beta-glucosidase: BSK21_09885.
* Lotaustralin => (2R)-2-Hydroxy-2-methylbutanenitrile. Lotaustralin + H2O <=> (2R)-2-Hydroxy-2-methylbutanenitrile + beta-D-Glucose (R10039, EC 3.2.1.21). Catalysed by beta-glucosidase: BSK21_09885.
* Linamarin => Acetone cyanohydrin. Linamarin + H2O <=> Acetone cyanohydrin + beta-D-Glucose (R10040, EC 3.2.1.21). Catalysed by beta-glucosidase: BSK21_09885.

Compounds on the reference map, across all species
Ammonia; Glycine; L-Aspartate; L-Serine; L-Phenylalanine; L-Tyrosine; L-Cysteine; L-Asparagine; L-Valine; Glutamate; L-Isoleucine; Formamide; Mandelonitrile; Prunasin; Hydrogen cyanide; Alanine; Linamarin; 3-Cyano-L-alanine; Acetone cyanohydrin; N-Hydroxy-L-tyrosine; (E)-2-Methylpropanal oxime; (S)-4-Hydroxymandelonitrile; (E)-4-Hydroxyphenylacetaldoxime; Dhurrin; 3-Aminopropiononitrile; gamma-Glutamyl-beta-cyanoalanine; alpha-Aminopropiononitrile; gamma-Amino-gamma-cyanobutanoate; gamma-Glutamyl-beta-aminopropiononitrile; Amygdalin; Lotaustralin; N,N-Dihydroxy-L-tyrosine; Phenylacetonitrile; (Z)-Phenylacetaldehyde oxime; (2R)-2-Hydroxy-2-methylbutanenitrile; (E)-2-Methylbutanal oxime; N-Hydroxy-L-phenylalanine; (E)-Phenylacetaldoxime; N,N-Dihydroxy-L-phenylalanine; N-Hydroxy-L-isoleucine; N,N-Dihydroxy-L-isoleucine; (Z)-2-Methylbutanal oxime; N-Hydroxy-L-valine; N,N-Dihydroxy-L-valine; (Z)-2-Methylpropanal oxime

Related pathways
* Alanine, aspartate and glutamate metabolism; Glycine, serine and threonine metabolism; Cysteine and methionine metabolism; Valine, leucine and isoleucine biosynthesis; Tyrosine metabolism; Phenylalanine metabolism; beta-Alanine metabolism; Selenocompound metabolism; D-Amino acid metabolism; Glutathione metabolism; Nitrogen metabolism
